PWY-8404 in Roseitalea porphyridii
Subsystem of Roseitalea-porphyridii (paromita98/RECONSTRUCTION-OF-GENOME-SCALE-METABOLIC-MODEL), a genome-scale metabolic model of Roseitalea porphyridii. It holds 23 reactions and 7 genes.

reaction | equation | compartment | EC | gene rule | PMID
rxn00459_c0: 2-phospho-D-glycerate hydro-lyase (phosphoenolpyruvate-forming) | 2-Phospho-D-glycerate <=> H2O + Phosphoenolpyruvate | cytosol | 4.2.1.11 | NZ_CP036532_1_1805867_1807093 | -
rxn00148_c0: ATP:pyruvate 2-O-phosphotransferase | H+ + ADP + Phosphoenolpyruvate => Pyruvate + ATP | cytosol | 2.7.1.40 | NZ_CP036532_1_2995256_2993856 | -
rxn00304_c0: GTP:pyruvate 2-O-phosphotransferase | H+ + Phosphoenolpyruvate + GDP => Pyruvate + GTP | cytosol | 2.7.1.40 | NZ_CP036532_1_2995256_2993856 | -
rxn00411_c0: CTP:pyruvate 2-O-phosphotransferase | H+ + Phosphoenolpyruvate + CDP => Pyruvate + CTP | cytosol | 2.7.1.40 | NZ_CP036532_1_2995256_2993856 | -
rxn00460_c0: UTP:pyruvate 2-O-phosphotransferase | H+ + UDP + Phosphoenolpyruvate => Pyruvate + UTP | cytosol | 2.7.1.40 | NZ_CP036532_1_2995256_2993856 | -
rxn00517_c0: ITP:pyruvate 2-O-phosphotransferase | H+ + Phosphoenolpyruvate + IDP => Pyruvate + ITP | cytosol | 2.7.1.40 | NZ_CP036532_1_2995256_2993856 | -
rxn00840_c0: dATP:pyruvate 2-O-phosphotransferase | H+ + Phosphoenolpyruvate + dADP => Pyruvate + dATP | cytosol | 2.7.1.40 | NZ_CP036532_1_2995256_2993856 | -
rxn01354_c0: dGTP:pyruvate 2-O-phosphotransferase | H+ + Phosphoenolpyruvate + dGDP => Pyruvate + dGTP | cytosol | 2.7.1.40 | NZ_CP036532_1_2995256_2993856 | -
rxn01667_c0: NTP:pyruvate O2-phosphotransferase | H+ + Phosphoenolpyruvate + NDP => Pyruvate + NTP | cytosol | 2.7.1.40 | NZ_CP036532_1_2995256_2993856 | -
rxn00627_c0: ATP:D-fructose 1-phosphotransferase | ATP + D-Fructose => H+ + ADP + D-fructose-1-phosphate | cytosol | 2.7.1.3 | - | -
rxn01870_c0: D-Fructose 1-phosphate D-glyceraldehyde-3-phosphate-lyase | D-fructose-1-phosphate <=> Glycerone-phosphate + D-Glyceraldehyde | cytosol | 4.1.2.13, 4.1.2.7 | NZ_CP036532_1_2950601_2949609 | -
rxn00747_c0: D-glyceraldehyde-3-phosphate aldose-ketose-isomerase | Glyceraldehyde3-phosphate <=> Glycerone-phosphate | cytosol | 5.3.1.1 | NZ_CP036532_1_1957552_1956806 | -
rxn00786_c0: D-fructose-1,6-bisphosphate D-glyceraldehyde-3-phosphate-lyase (glycerone-phosphate-forming) | D-fructose-1,6-bisphosphate <=> Glycerone-phosphate + Glyceraldehyde3-phosphate | cytosol | 4.1.2.13, 4.1.2.7 | NZ_CP036532_1_2950601_2949609 | -
rxn01334_c0: Sedoheptulose 1,7-bisphosphate D-glyceraldehyde-3-phosphate-lyase | Sedoheptulose 1,7-bisphosphate <=> Glycerone-phosphate + D-Erythrose4-phosphate | cytosol | 4.1.2.13, 4.1.2.7 | NZ_CP036532_1_2950601_2949609 | -
rxn15116_c0: beta-D-fructose-1,6-bisphosphate D-glyceraldehyde-3-phosphate-lyase (glycerone-phosphate-forming) | 1,6-di-O-phosphonato-beta-D-fructofuranose <=> Glycerone-phosphate + Glyceraldehyde3-phosphate | cytosol | 4.1.2.13, 4.1.2.7 | NZ_CP036532_1_2950601_2949609 | -
rxn00781_c0: D-Glyceraldehyde-3-phosphate:NAD+ oxidoreductase(phosphorylating) | Phosphate + NAD + Glyceraldehyde3-phosphate <=> H+ + NADH + 1,3-Bisphospho-D-glycerate | cytosol | 1.2.1.12 | NZ_CP036532_1_2954053_2953058 | -
rxn01100_c0: ATP:3-phospho-D-glycerate 1-phosphotransferase | 3-Phosphoglycerate + ATP <=> ADP + 1,3-Bisphospho-D-glycerate | cytosol | 2.7.2.3 | NZ_CP036532_1_2951948_2950764 | -
rxn00780_c0: ATP:D-glyceraldehyde 3-phosphotransferase | ATP + D-Glyceraldehyde => H+ + ADP + Glyceraldehyde3-phosphate | cytosol | 2.7.1.28 | - | -
rxn01104_c0: 2,3-bisphospho-D-glycerate 2-phosphohydrolase | H2O + DPG => Phosphate + 2 H+ + 3-Phosphoglycerate | cytosol | 5.4.2.11, 3.1.3.13 | NZ_CP036532_1_265936_265319 | -
rxn01106_c0: 2-Phospho-D-glycerate 2,3-phosphomutase | 2-Phospho-D-glycerate <=> 3-Phosphoglycerate | cytosol | 5.4.2.11, 3.1.3.13 | NZ_CP036532_1_265936_265319 | -
rxn02703_c0: ATP:sedoheptulose 1-phosphotransferase | ATP + Volemulose => ADP + Sedoheptulose 1-phosphate | cytosol | 2.7.1.3 | - | -
rxn02936_c0: 3-Phospho-D-erythronate hydro-lyase | 3-Phospho-D-erythronate <=> H2O + Phosphoenol-4-deoxy-3-tetrulosonate | cytosol | 4.2.1.11 | NZ_CP036532_1_1805867_1807093 | -
rxn15430_c0: ATP:sedoheptulose 1-phosphotransferase | ATP + beta-D-Sedoheptulose => ADP + Sedoheptulose 1-phosphate | cytosol | 2.7.1.3 | - | -

Genes: NZ_CP036532_1_2995256_2993856, NZ_CP036532_1_1805867_1807093, NZ_CP036532_1_1957552_1956806, NZ_CP036532_1_2954053_2953058, NZ_CP036532_1_2950601_2949609, NZ_CP036532_1_2951948_2950764, NZ_CP036532_1_265936_265319